Galactose metabolism in Prauserella marina

Class: Carbohydrate metabolism. Proteins placed by automatic annotation (unreviewed entries).

Member: UDP-glucose--hexose-1-phosphate uridylyltransferase (EC 2.7.7.12). Genes: SAMN05421630_104458 (A0A222VW12)
  alpha-D-galactose 1-phosphate + UDP-alpha-D-glucose = alpha-D-glucose 1-phosphate + UDP-alpha-D-galactose [RHEA:13989]
Member: UDP-glucose 4-epimerase (EC 5.1.3.2). Genes: SAMN05421630_108219 (A0A222VU51)
  UDP-alpha-D-glucose = UDP-alpha-D-galactose [RHEA:22168]
